A KEGG organism pathway
Organism: Microchaete diplosiphon (Prokaryotes > Bacteria > Cyanobacteriota > Microchaete)
Genes are placed on KEGG's reference pathway by orthology. The organism may not use every step.
Only part of this genome's gene assignments is listed here.

[Reaction sequence 1 (genes listed for only part of it)]
1. Glycine => L-Serine. 5,10-Methylenetetrahydrofolate + Glycine + H2O <=> Tetrahydrofolate + L-Serine (R00945, EC 2.1.2.1). Catalysed by glycine hydroxymethyltransferase: NIES3275_62490.
2. L-Serine => Hydroxypyruvate. L-Serine + Glyoxylate <=> Hydroxypyruvate + Glycine (R00588, EC 2.6.1.45). Catalysed by alanine-glyoxylate transaminase / serine-glyoxylate transaminase / serine-pyruvate transaminase: NIES3275_01560.
3. Hydroxypyruvate => D-Glycerate. Reaction R01388.
4. D-Glycerate => 2-Phospho-D-glycerate. Reaction R08572.
5. 2-Phospho-D-glycerate <=> Phosphoenolpyruvate. 2-Phospho-D-glycerate <=> Phosphoenolpyruvate + H2O (R00658, EC 4.2.1.11). Catalysed by enolase 1/2/3: NIES3275_50670.
6. Phosphoenolpyruvate => Oxaloacetate. Orthophosphate + Oxaloacetate <=> H2O + Phosphoenolpyruvate + CO2 (R00345, EC 4.1.1.31). Catalysed by phosphoenolpyruvate carboxylase: NIES3275_30500.
7. Oxaloacetate => (S)-Malate. (S)-Malate + NAD+ <=> Oxaloacetate + NADH + H+ (R00342, EC 1.1.1.37). Catalysed by malate dehydrogenase: NIES3275_43120.
8. (S)-Malate => L-Malyl-CoA. Reaction R01256.
9. L-Malyl-CoA => Glyoxylate. Reaction R00473.
10. Glyoxylate => Glycine. Reaction R00588 (NIES3275_01560), as in step 2 of reaction sequence 1.

[Reaction sequence 2 (genes listed for only part of it)]
1. 3-Phospho-D-glycerate => 3-Phosphonooxypyruvate. 3-Phospho-D-glycerate + NAD+ <=> 3-Phosphonooxypyruvate + NADH + H+ (R01513, EC 1.1.1.95). Catalysed by D-3-phosphoglycerate dehydrogenase / 2-oxoglutarate reductase: NIES3275_69290.
2. 3-Phosphonooxypyruvate => O-Phospho-L-serine. O-Phospho-L-serine + 2-Oxoglutarate <=> 3-Phosphonooxypyruvate + L-Glutamate (R04173, EC 2.6.1.52). Catalysed by phosphoserine aminotransferase: NIES3275_41860.
3. O-Phospho-L-serine => L-Serine. Reaction R00582.

[Reaction sequence 3 (genes listed for only part of it)]
1. Formaldehyde => Glycerone. Reaction R01440.
2. Glycerone => Glycerone phosphate. Reaction R01011.
3. Glycerone phosphate <=> D-Fructose 1,6-bisphosphate. D-Fructose 1,6-bisphosphate <=> Glycerone phosphate + D-Glyceraldehyde 3-phosphate (R01068, EC 4.1.2.13). Catalysed by fructose-bisphosphate aldolase, class II: NIES3275_19080; fructose-bisphosphate aldolase, class I: NIES3275_02870.
4. D-Fructose 1,6-bisphosphate => D-Fructose 6-phosphate. D-Fructose 1,6-bisphosphate + H2O <=> D-Fructose 6-phosphate + Orthophosphate (R00762, EC 3.1.3.11). Catalysed by fructose-1,6-bisphosphatase I: NIES3275_43220; fructose-1,6-bisphosphatase II / sedoheptulose-1,7-bisphosphatase: NIES3275_43310.

[Further reactions]
  Acetate <=> Acetyl phosphate. ATP + Acetate <=> ADP + Acetyl phosphate (R00315, EC 2.7.2.1). Catalysed by acetate kinase: NIES3275_20310.
  Acetate <=> Acetyl-CoA. ATP + Acetate + CoA <=> AMP + Diphosphate + Acetyl-CoA (R00235, EC 6.2.1.1). Catalysed by acetyl-CoA synthetase: NIES3275_64550.
  5-Amino-6-(1-D-ribitylamino)uracil => 5-Amino-5-(4-hydroxybenzyl)-6-(D-ribitylimino)-5,6-dihydrouracil. 5-Amino-6-(1-D-ribitylamino)uracil + L-Tyrosine + S-Adenosyl-L-methionine <=> 5-Amino-5-(4-hydroxybenzyl)-6-(D-ribitylimino)-5,6-dihydrouracil + Iminoglycine + L-Methionine + 5'-Deoxyadenosine (R12161, EC 2.5.1.147). Catalysed by 5-amino-6-(D-ribitylamino)uracil---L-tyrosine 4-hydroxyphenyl transferase: NIES3275_61510.
  5-Amino-5-(4-hydroxybenzyl)-6-(D-ribitylimino)-5,6-dihydrouracil => 7,8-Didemethyl-8-hydroxy-5-deazariboflavin. 5-Amino-5-(4-hydroxybenzyl)-6-(D-ribitylimino)-5,6-dihydrouracil + S-Adenosyl-L-methionine <=> 7,8-Didemethyl-8-hydroxy-5-deazariboflavin + Ammonia + L-Methionine + 5'-Deoxyadenosine (R12162, EC 4.3.1.32). Catalysed by 7,8-didemethyl-8-hydroxy-5-deazariboflavin synthase: NIES3275_44620.
  (2R)-O-Phospho-3-sulfolactate => (2R)-3-Sulfolactate. (2R)-O-Phospho-3-sulfolactate + H2O <=> (2R)-3-Sulfolactate + Orthophosphate (R05789, EC 3.1.3.71). Catalysed by 2-phosphosulfolactate phosphatase: NIES3275_13210, NIES3275_68260.
  (2R)-3-Sulfolactate => 3-Sulfopyruvate. (2R)-3-Sulfolactate + NAD+ <=> 3-Sulfopyruvate + NADH + H+ (R07136, EC 1.1.1.37). Catalysed by malate dehydrogenase: NIES3275_43120.
  D-Fructose 6-phosphate => D-Fructose 1,6-bisphosphate. ATP + D-Fructose 6-phosphate <=> ADP + D-Fructose 1,6-bisphosphate (R00756, EC 2.7.1.11). Catalysed by ATP-dependent phosphofructokinase / diphosphate-dependent phosphofructokinase: NIES3275_01070, NIES3275_74660.
  L-Serine => 5,10-Methylenetetrahydromethanopterin. L-Serine + 5,6,7,8-Tetrahydromethanopterin <=> 5,10-Methylenetetrahydromethanopterin + Glycine + H2O (R09099, EC 2.1.2.1). Catalysed by glycine hydroxymethyltransferase: NIES3275_62490.
  2-Phospho-D-glycerate <=> 3-Phospho-D-glycerate (R01518, EC 5.4.2.12). Catalysed by 2,3-bisphosphoglycerate-independent phosphoglycerate mutase: NIES3275_03980.
  Pyruvate => Phosphoenolpyruvate. ATP + Pyruvate + H2O <=> AMP + Phosphoenolpyruvate + Orthophosphate (R00199, EC 2.7.9.2). Catalysed by pyruvate, water dikinase: NIES3275_00580, NIES3275_49060, NIES3275_62840, NIES3275_64360.
  S-(Hydroxymethyl)glutathione => S-Formylglutathione. S-(Hydroxymethyl)glutathione + NAD+ <=> S-Formylglutathione + NADH + H+ (R06983, EC 1.1.1.284). Catalysed by S-(hydroxymethyl)glutathione dehydrogenase / alcohol dehydrogenase: NIES3275_45230.
  S-Formylglutathione => Formate. S-Formylglutathione + H2O <=> Formate + Glutathione (R00527, EC 3.1.2.12). Catalysed by S-formylglutathione hydrolase: NIES3275_39130.

The pathway described above: Methane metabolism - Microchaete diplosiphon
KEGG pathway mdp00680
Class: Metabolism > Energy metabolism
